Isopentenyl diphosphate biosynthesis via DXP pathway in Devosia geojensis

Class: Isoprenoid biosynthesis. Proteins placed by automatic annotation (unreviewed entries).

Sub-pathway: isopentenyl diphosphate from 1-deoxy-D-xylulose 5-phosphate
Step 3 of 6: 4-(cytidine 5'-diphospho)-2-C-methyl-D-erythritol kinase (EC 2.7.1.148). Genes: ispE (VE25_15675, A0A0F5FRR7)
  4-CDP-2-C-methyl-D-erythritol + ATP = 4-CDP-2-C-methyl-D-erythritol 2-phosphate + ADP + H(+) [RHEA:18437]
Step 4 of 6: 2-C-methyl-D-erythritol 2,4-cyclodiphosphate synthase (EC 4.6.1.12); 2-C-methyl-D-erythritol 4-phosphate cytidylyltransferase (EC 2.7.7.60). Genes: ispDF (VE25_18515, A0A0F5FI80)
  4-CDP-2-C-methyl-D-erythritol 2-phosphate = 2-C-methyl-D-erythritol 2,4-cyclic diphosphate + CMP [RHEA:23864]
  2-C-methyl-D-erythritol 4-phosphate + CTP + H(+) = 4-CDP-2-C-methyl-D-erythritol + diphosphate [RHEA:13429]
Step 5 of 6: (E)-4-hydroxy-3-methylbut-2-enyl-diphosphate synthase (flavodoxin) (EC 1.17.7.3). Genes: ispG (VE25_14535, A0A0F5FQZ5)
  (2E)-4-hydroxy-3-methylbut-2-enyl diphosphate + oxidized [flavodoxin] + H2O + 2 H(+) = 2-C-methyl-D-erythritol 2,4-cyclic diphosphate + reduced [flavodoxin] [RHEA:43604]
Step 6 of 6: 4-hydroxy-3-methylbut-2-enyl diphosphate reductase (EC 1.17.7.4). Genes: ispH (VE25_16535, A0A0F5FPI5)
  isopentenyl diphosphate + 2 oxidized [2Fe-2S]-[ferredoxin] + H2O = (2E)-4-hydroxy-3-methylbut-2-enyl diphosphate + 2 reduced [2Fe-2S]-[ferredoxin] + 2 H(+) [RHEA:24488]
  dimethylallyl diphosphate + 2 oxidized [2Fe-2S]-[ferredoxin] + H2O = (2E)-4-hydroxy-3-methylbut-2-enyl diphosphate + 2 reduced [2Fe-2S]-[ferredoxin] + 2 H(+) [RHEA:24825]
